# Protein biosynthesis > translation initiation > mRNA loading > eIF-iso4F unwinding complex

Organism: Musa acuminata
Source: MapMan bin assignment (PLAZA 5.0)

Protein biosynthesis > translation initiation > mRNA loading > eIF-iso4F unwinding complex > component eIF-iso4E (2):
Ma05_g12700, Ma04_g31560

Protein biosynthesis > translation initiation > mRNA loading > eIF-iso4F unwinding complex > component eIF-iso4G (5):
Ma09_g23240, Ma04_g12760, Ma03_g13140, Ma03_g29330, Ma01_g09180

Identifier: 17.4.2.4
Parent bin: Protein biosynthesis > translation initiation > mRNA loading
Child terms with annotated genes: Protein biosynthesis > translation initiation > mRNA loading > eIF-iso4F unwinding complex > component eIF-iso4E (2); Protein biosynthesis > translation initiation > mRNA loading > eIF-iso4F unwinding complex > component eIF-iso4G (5)
